Organism: Mus musculus (translated from human by orthology)

Regulation collected from pathway and interaction resources:
1. Binding partners, no direction known: Ccndbp1 [HuRI, IntAct; PMID 25416956, 31515488, 32296183]; Mdfi [HPRD, HuRI, IntAct, SPIKE; PMID 16189514, 19447967, 32296183, 17145710]; Ralbp1 [HuRI, IntAct; PMID 25416956, 32296183]

Target: Zfp707
Identifier: A0A2R8W6H0